CTP biosynthesis via salvage pathway in Lonsdalea quercina

Class: Pyrimidine metabolism. Proteins placed by automatic annotation (unreviewed entries).

Sub-pathway: CTP from cytidine
Step 1 of 3: uridine/cytidine kinase (EC 2.7.1.48). Genes: udk (SAMN02982996_00195, A0A1H3VUH3)
  cytidine + ATP = CMP + ADP + H(+) [RHEA:24674]
  uridine + ATP = UMP + ADP + H(+) [RHEA:16825]
